L-phenylalanine biosynthesis in Mycobacterium bohemicum

Class: Amino-acid biosynthesis. Proteins placed by automatic annotation (unreviewed entries).

Sub-pathway: phenylpyruvate from prephenate
Step 1 of 1: prephenate dehydratase (EC 4.2.1.51). Genes: pheA (AWB93_00575, A0A1X1RFN5)
  prephenate + H(+) = 3-phenylpyruvate + CO2 + H2O [RHEA:21648]
